A KEGG organism pathway
Organism: Acinetobacter zhairuonensis (Prokaryotes > Bacteria > other Gammaproteobacteria > Acinetobacter)
Genes are placed on KEGG's reference pathway by orthology. The organism may not use every step.
Only part of this genome's gene assignments is listed here.

Genes:
  cysE (ACJQW4_15970): serine O-acetyltransferase [K00640; EC 2.3.1.30]
  pgaC (ACJQW4_09810): poly-beta-1,6-N-acetyl-D-glucosamine synthase [K11936; EC 2.4.1.-]

The pathway described above: Exopolysaccharide biosynthesis - Acinetobacter zhairuonensis
KEGG pathway azu00543
Class: Metabolism > Glycan biosynthesis and metabolism
